# Ralstonia syzygii LLRS-1

Carbohydrate-active enzymes of this genome, by CAZy family (locus or protein name [GenBank protein]).
Taxonomy ID: 28097
Lineage: cellular organisms; Bacteria; Pseudomonadati; Pseudomonadota; Betaproteobacteria; Burkholderiales; Burkholderiaceae; Ralstonia; Ralstonia solanacearum species complex
Glycoside Hydrolases (GH) in 45 proteins; GlycosylTransferases (GT) in 36 proteins; Polysaccharide Lyases (PL) in 2 proteins; Carbohydrate Esterases (CE) in 6 proteins; Carbohydrate-Binding Modules (CBM) in 11 proteins

GH3
  GO998_13515 [QUP54673.1]
  GO998_11355 (NagZ) [QUP54296.1]
GH5
  GO998_21355 [QUP56251.1]
GH6+CBM2
  GO998_13210 [QUP55492.1]
GH13
  GO998_21025 (TreY) [QUP56191.1]
  GO998_21000 (TreS) [QUP56186.1]
GH15
  GO998_09225 [QUP53918.1]
GH18
  GO998_20830 [QUP56157.1]
GH23
  GO998_13800 [QUP54726.1]
  GO998_16735 [QUP55528.1]
  GO998_17790 [QUP55628.1]
  GO998_11820 [QUP54387.1]
  GO998_03085 [QUP52805.1]
GH23+CBM50
  GO998_07355 [QUP53593.1]
GH24
  GO998_12690 [QUP54536.1]
  GO998_12290 [QUP54467.1]
GH28
  GO998_18390 [QUP55722.1]
  GO998_01165 [QUP55357.1]
  GO998_18135 [QUP55679.1]
  GO998_18140 [QUP55680.1]
GH31
  GO998_11275 [QUP54285.1]
GH32
  GO998_24870 [QUP56860.1]
GH37
  GO998_20820 (TreA) [QUP56155.1]
GH73
  GO998_20505 (FlgJ) [QUP56096.1]
GH77
  GO998_21020 (MalQ) [QUP56190.1]
GH88
  GO998_08690 [QUP53826.1]
GH102
  GO998_02750 [QUP52747.1]
GH103
  GO998_24005 [QUP56709.1]
  GO998_12050 (MltB) [QUP54430.1]
GH135
  GO998_21750 [QUP56321.1]
GH166+CE21
  GO998_01250 [QUP52475.1]
  GO998_05225 [QUP53207.1]
GH186
  GO998_01645 [QUP52550.1]
  GO998_20875 [QUP56162.1]
  GO998_02585 (MdoG) [QUP52714.1]
GH191
  GO998_05365 [QUP53235.1]
GHnc
  GO998_02640 [QUP52725.1]
  GO998_18335 [QUP56941.1]
  GO998_08560 (MltG) [QUP53804.1]
GHnc+GH13
  GO998_20995 [QUP56185.1]
GT2
  GO998_02580 (MdoH) [QUP52713.1]
  GO998_20730 (PgaC) [QUP56139.1]
  GO998_05560 [QUP53272.1]
  GO998_13955 [QUP54755.1]
  GO998_05565 [QUP53273.1]
  GO998_14145 [QUP54790.1]
  GO998_09910 [QUP54041.1]
  GO998_05570 [QUP53274.1]
  GO998_13950 [QUP54754.1]
  GO998_15175 [QUP54979.1]
  GO998_20415 [QUP56078.1]
GT4
  GO998_06220 [QUP55404.1]
  GO998_17425 [QUP55574.1]
  GO998_17445 [QUP55578.1]
  GO998_05250 [QUP53212.1]
GT5
  GO998_20990 (GlgA) [QUP56184.1]
GT9
  GO998_19635 (WaaC) [QUP55941.1]
  GO998_14490 (WaaF) [QUP54848.1]
  GO998_13930 (WaaC) [QUP54751.1]
GT19
  GO998_09420 (LpxB) [QUP53948.1]
GT20
  GO998_19100 [QUP55851.1]
  GO998_24635 (OtsA) [QUP56817.1]
GT28
  GO998_02935 (MurG) [QUP52779.1]
GT30
  GO998_13925 [QUP54750.1]
GT32
  GO998_20410 [QUP56077.1]
GT41
  GO998_20775 [QUP56147.1]
GT51
  GO998_03280 (MtgA) [QUP52841.1]
  GO998_02080 [QUP52624.1]
GT83
  GO998_24230 [QUP57039.1]
  GO998_09895 [QUP54038.1]
GT104
  GO998_11345 (EarP) [QUP54295.1]
GT119
  GO998_02930 (FtsW) [QUP52778.1]
  GO998_16860 (RodA) [QUP55285.1]
GT121
  GO998_05555 [QUP53271.1]
  GO998_14520 [QUP55507.1]
GT130
  GO998_10020 [QUP54062.1]
PL3
  GO998_03285 [QUP52842.1]
PLnc
  GO998_17440 [QUP55577.1]
CE4
  GO998_06020 (PuuE) [QUP53351.1]
CE4+GH153
  GO998_20735 (PgaB) [QUP56980.1]
CE8
  GO998_21375 [QUP56254.1]
CE11
  GO998_02970 [QUP52786.1]
CBM32
  GO998_20810 [QUP56153.1]
CBM48+GH13
  GO998_21015 (TreZ) [QUP56189.1]
  GO998_21005 (GlgB) [QUP56187.1]
  GO998_21010 (GlgX) [QUP56188.1]
CBM50
  GO998_11310 [QUP54291.1]
  GO998_10545 [QUP54162.1]
  GO998_05870 (LysM) [QUP53325.1]
  GO998_16830 [QUP55279.1]
CBM63
  GO998_13280 [QUP54628.1]